Target: Eps15
Organism: Rattus norvegicus (translated from human by orthology)
Identifier: A0A8I5YC99

Regulation collected from pathway and interaction resources:
Egfr activates Eps15 [BEL-Large-Corpus, HPRD, HPRD-phos, NetPath, PhosphoPoint, PhosphoSite, REACH, RLIMS-P, SIGNOR, SPIKE, Sparser, Wang, dbPTM, iPTMnet, phosphoELM; PMID 10953014, 17016520, 17389395, 9049247, 15951569, 19583965, 24269888, 25260758, 17145710, 19534553, 19690332]
Hgs acts on Eps15 [HINT, HPRD, Lit-BM-17, SPIKE, Sparser, Wang; PMID 10809762, 18362181, 10514494, 12551915, 15772161, 27008177, 25260758, 16713569]
Egf activates Eps15 [Sparser, Wang; PMID 24269888, 25728925]
Eps15l1 activates Eps15 [HINT, Wang; PMID 33961781, 35271311]
A6J4J4 acts on Eps15 [SPIKE; PMID 17525332]
A6JJR8 activates Eps15 [HPRD, PhosphoSite, SIGNOR, iPTMnet, phosphoELM; PMID 24269888]
A6KDS9 acts on Eps15 [DIP, HINT, IntAct, Reactome; PMID 25728925]
Myc (Myc proto-oncogene protein) inhibits Eps15 [SPIKE; PMID 17093053]
Prkn activates (majority of sources) or inhibits Eps15 [SIGNOR; PMID 16862145]
Usp9x inhibits Eps15 [SIGNOR; PMID 26748853]
Signalling regulators without a cited paper, each activates Eps15: A6I681 [Cui2007, Wang]; Cbl, Ppp3ca, Ppp3cb, Ppp3cc [Wang]
A0A0G2JSI8 regulates transcription of Eps15 [HTRIdb; PMID 20610535]
E2f4 regulates transcription of Eps15 [HTRIdb; PMID 17531812]
Binding partners, no direction known: A0A0G2JZP9 [HPRD, Lit-BM-17, SPIKE; PMID 14755250, 23222715, 24377927, 17145710]; A0A8I6AVV4 [BioGRID, HINT, HPRD, IntAct, LMPID, SPIKE; PMID 11062555, 10613896, 9303539, 9446614, 9721102, 17145710]; A6JQK2 [HINT, IntAct; PMID 16325581, 35044719, 9303539]; Abl1 [DOMINO, Lit-BM-17, SPIKE; PMID 17474147, 19380743]; Agfg2 [HPRD, LMPID; PMID 9303539]; Ap2a1 [BioGRID, Cui2007, HINT, HPRD, MPPI, NetPath, SPIKE, Wang; PMID 8662627, 35271311, 9000562, 9049247]; Ap2a2 [HINT, HPRD; PMID 10809762, 26822536, 35271311, 8662627, 9049247]; Crk [HINT, HPRD, Lit-BM-17, SPIKE; PMID 33961781, 7797522, 19380743, 16713569]; Epn2 [HPRD, LMPID; PMID 10567358]; Eps15 [BioGRID, HINT, HPRD, IntAct, Lit-BM-17, NetPath; PMID 9407139, 11381094, 9049247, 9182572, 12957285, 19380743]; Fcho2 [BioGRID, HINT, IntAct; PMID 21762413, 27237791, 35271311]; Fyn [DOMINO, SPIKE; PMID 17474147]; Itsn1 [BioGRID, HINT, HPRD, Lit-BM-17; PMID 10064583, 32203420, 10922467, 22558309]; Laptm5 [HPRD, SPIKE; PMID 15231748]; Nck1 [DOMINO, SPIKE; PMID 17474147]; Numb [DOMINO, HINT, HPRD, IntAct, LMPID, SPIKE; PMID 9303539, 23211419, 37219487]; Numbl [HPRD, LMPID, SPIKE; PMID 9303539, 16713569]; Picalm [HINT, LMPID; PMID 26496610, 35044719, 12807910]; Reps2 [Cui2007, HPRD, Lit-BM-17, Wang; PMID 10393179]; Rnf11l2 [HPRD, Lit-BM-17, SPIKE; PMID 14755250, 23222715, 24377927, 17145710]; Sgip1 [HINT, Lit-BM-17; PMID 26822536, 27237791, 33961781]; Snap91 [BioGRID, HINT, HPRD; PMID 12807910, 33961781]; Spart [HPRD, Lit-BM-17; PMID 16036216]; Stam2 [HPRD, SPIKE; PMID 12551915, 16713569]; Ston2 [DOMINO, HINT, HPRD, IntAct, LMPID, Lit-BM-17, SPIKE; PMID 18200045, 11381094, 35044719, 37219487, 14726597, 19380743]; Tfap2a [BioGRID, HINT; PMID 9490719, 18524853]; Ubqln1 [DOMINO, HINT, HPRD, Lit-BM-17, SPIKE; PMID 17082820, 16159959, 18199683]